Organism: Marivita hallyeonensis. Proteins placed by automatic annotation (unreviewed entries).

Sub-pathway: S-adenosyl-L-methionine from L-methionine
Step 1 of 1: methionine adenosyltransferase (EC 2.5.1.6). Genes: metK (SAMN05443551_3747, A0A1M5X594)
  L-methionine + ATP + H2O = S-adenosyl-L-methionine + phosphate + diphosphate [RHEA:21080]

Pathway: S-adenosyl-L-methionine biosynthesis (amino-acid biosynthesis) in Marivita hallyeonensis.
